Trehalose biosynthesis in Nocardia cyriacigeorgica GUH-2

Class: Glycan biosynthesis. Proteins placed by automatic annotation (unreviewed entries).

Other members. Genes: treZ (NOCYR_1922, H6QY62)
